Glycerol degradation via glycerol kinase pathway in Brachyspira suanatina

Class: Polyol metabolism. Proteins placed by automatic annotation (unreviewed entries).

Sub-pathway: sn-glycerol 3-phosphate from glycerol
Step 1 of 1: glycerol kinase (EC 2.7.1.30). Genes: glpK (BRSU_0023, A0A0G4K331)
  glycerol + ATP = sn-glycerol 3-phosphate + ADP + H(+) [RHEA:21644]
